# RNA biosynthesis > RNA polymerase III-dependent transcription > TFIIIc transcription factor complex > promotor-binding component TFC3

Organism: Saccharum spontaneum
Source: MapMan bin assignment (PLAZA 5.0)

Genes assigned to this bin (9):
Sspon.02G0003110-1A Sspon.02G0003140-1A Sspon.02G0033860-1B Sspon.04G0007800-1A Sspon.04G0007800-2B Sspon.04G0007800-3D Sspon.04G0032140-1C Sspon.04G0032140-2D Sspon.05G0023870-1B

Identifier: 15.4.4.3
Parent bin: RNA biosynthesis > RNA polymerase III-dependent transcription > TFIIIc transcription factor complex
